A KEGG organism pathway
Organism: Moschus berezovskii (Chinese forest musk deer) (Eukaryotes > Animals > Mammals > Artiodactyla)
Genes are placed on KEGG's reference pathway by orthology. The organism may not use every step.

Interactions and regulation (reference wiring, genes placed by orthology)
- TGFB1/TGFB2/TGFB3 activates TGFBR1/TGFBR2.
- TGFBR1/TGFBR2 activates SMAD3.
- ADP activates STK11.
- STK11 activates PRKAA2 group (PRKAA2, PRKAA1, PRKAB2, PRKAB1, PRKAG1, PRKAG3, PRKAG2) and FOXO1 group (FOXO1, FOXO3, FOXO4, FOXO6) by phosphorylation.
- PRKAA2 group activates FOXO1 group by phosphorylation.
- AMP activates STK11.
- SMAD4 activates SMAD3.
- MAPK8/MAPK9/MAPK10 activates FOXO1 group by phosphorylation.
- STK4 activates FOXO1 group by phosphorylation.
- NLK inhibits FOXO1 group by phosphorylation.
- IGF1 activates IGF1R.
- IGF1R activates IRS1 group (IRS1, IRS2, IRS4, 129545680 [IRS3]).
- IRS1 group activates PIK3CB group (PIK3CB, PIK3CD, PIK3R3, PIK3R1, PIK3R2).
- PIK3CB group activates Phosphatidylinositol-3,4,5-trisphosphate.
- Phosphatidylinositol-3,4,5-trisphosphate activates PDPK1.
- PDPK1 activates CHUK/IKBKB, AKT2/AKT1/AKT3 and SGK1/SGK2/SGK3 by phosphorylation.
- SGK1/SGK2/SGK3 inhibits FOXO1 group by phosphorylation.
- AKT2/AKT1/AKT3 activates CHUK/IKBKB by phosphorylation.
- AKT2/AKT1/AKT3 inhibits FOXO1 group by phosphorylation.
- CHUK/IKBKB inhibits FOXO1 group by phosphorylation.
- CHUK/IKBKB inhibits PTEN.
- PTEN inhibits Phosphatidylinositol-3,4,5-trisphosphate by dephosphorylation.
- INS activates INSR.
- INSR activates IRS1 group.
- SETD7 inhibits FOXO1 group by methylation.
- L-Glutamate activates GRM1.
- GRM1 binds HOMER2/HOMER3/HOMER1 and AGAP2.
- HOMER2/HOMER3/HOMER1 indirectly activates PIK3CB group.
- AGAP2 indirectly activates PIK3CB group.
- IL10 indirectly activates STAT3/129549901 [STAT3].
- STAT3/129549901 [STAT3] activates FOXO1 group.
- CSNK1E activates FOXO1 group by phosphorylation.
- MAPK12 group (MAPK12, MAPK11, MAPK13, MAPK14, 129545108 [P38]) activates FOXO1 group by phosphorylation.
- CDK2/129551017 [CDK2]/129562125 [CDK2] inhibits FOXO1 group by phosphorylation.
- PRMT1 activates FOXO1 group by methylation.
- USP7 inhibits FOXO1 group.
- FOXO1 group induces expression of CCNB1 group (CCNB1, CCNB2, CCNB3, 129551652 [CCNB1], 129553550 [CCNB1]), CCND1/CCND2, CCNG2, CDKN2B, CDKN2D, CDKN1A, CDKN1B, RBL2, PLK1 group (PLK1, PLK2, PLK3, PLK4), GADD45A/GADD45B, FASLG, TNFSF10, BCL6, BNIP3, ATG12, GABARAPL1/GABARAP/GABARAPL2, CAT, SOD2, ATM, PCK1/PCK2, G6PC2/G6PC1/G6PC3, IL7R, KLF2, S1PR1/S1PR4, RAG1/RAG2, FBXO25/FBXO32 and DEPP1.
- EGF activates EGFR.
- EGFR activates GRB2.
- GRB2 activates SOS1/SOS2.
- SOS1/SOS2 activates HRAS/KRAS/NRAS.
- HRAS/KRAS/NRAS activates BRAF/RAF1/ARAF.
- BRAF/RAF1/ARAF activates MAP2K1/MAP2K2 by phosphorylation.
- MAP2K1/MAP2K2 activates MAPK1/MAPK3 by phosphorylation.
- MAPK1/MAPK3 inhibits FOXO1 group by phosphorylation.

Genes
- PIK3CB (129547146): phosphatidylinositol 4,5-bisphosphate 3-kinase catalytic subunit beta isoform isoform X1 [K00922; EC 2.7.1.153]
- PIK3CD (129551508): phosphatidylinositol 4,5-bisphosphate 3-kinase catalytic subunit delta isoform isoform X1 [K00922; EC 2.7.1.153]
- G6PC2 (129538478): glucose-6-phosphatase 2 [K01084; EC 3.1.3.9]
- G6PC1 (129544453): glucose-6-phosphatase catalytic subunit 1 [K01084; EC 3.1.3.9]
- G6PC3 (129544477): glucose-6-phosphatase 3 [K01084; EC 3.1.3.9]
- PTEN (129555578): phosphatidylinositol 3,4,5-trisphosphate 3-phosphatase and dual-specificity protein phosphatase PTEN [K01110; EC 3.1.3.16, 3.1.3.48, 3.1.3.67]
- PCK1 (129555628): phosphoenolpyruvate carboxykinase, cytosolic [GTP] [K01596; EC 4.1.1.32]
- PCK2 (129563025): phosphoenolpyruvate carboxykinase [GTP], mitochondrial isoform X1 [K01596; EC 4.1.1.32]
- CDK2 (129536910): cyclin-dependent kinase 2 isoform X1 [K02206; EC 2.7.11.22]
- 129551017: cyclin-dependent kinase 2-like [K02206; EC 2.7.11.22]
- 129562125: cyclin-dependent kinase 2-like [K02206; EC 2.7.11.22]
- PIK3R3 (129540801): phosphatidylinositol 3-kinase regulatory subunit gamma isoform X1 [K02649]
- PIK3R1 (129553207): phosphatidylinositol 3-kinase regulatory subunit alpha [K02649]
- PIK3R2 (129559156): phosphatidylinositol 3-kinase regulatory subunit beta [K02649]
- HRAS (129548597): GTPase HRas isoform X1 [K02833]
- SOS1 (129539931): son of sevenless homolog 1 isoform X1 [K03099]
- SOS2 (129562678): son of sevenless homolog 2 [K03099]
- CAT (129554746): catalase [K03781; EC 1.11.1.6]
- 129550007: F-box and leucine-rich repeat protein 1 (S-phase kinase-associated protein 2) [K03875]
- SKP2 (129553317): S-phase kinase-associated protein 2 isoform X1 [K03875]
- S1PR1 (129541236): sphingosine 1-phosphate receptor 1 [K04288]
- S1PR4 (129559384): sphingosine 1-phosphate receptor 4 [K04293]
- EGF (129561712): LOW QUALITY PROTEIN: pro-epidermal growth factor [K04357]
- EGFR (129548207): epidermal growth factor receptor isoform X1 [K04361; EC 2.7.10.1]
- GRB2 (129544725): growth factor receptor-bound protein 2 [K04364]
- BRAF (129552712): serine/threonine-protein kinase B-raf isoform X1 [K04365; EC 2.7.11.1]
- RAF1 (129547721): RAF proto-oncogene serine/threonine-protein kinase isoform X1 [K04366; EC 2.7.11.1]
- MAP2K1 (129562372): dual specificity mitogen-activated protein kinase kinase 1 isoform X1 [K04368; EC 2.7.12.2]
- MAP2K2 (129558523): dual specificity mitogen-activated protein kinase kinase 2 [K04369; EC 2.7.12.2]
- MAPK1 (129542485): mitogen-activated protein kinase 1 [K04371; EC 2.7.11.24]
- MAPK3 (129545501): mitogen-activated protein kinase 3 [K04371; EC 2.7.11.24]
- TGFBR2 (129548192): TGF-beta receptor type-2 isoform X1 [K04388; EC 2.7.11.30]
- FASLG (129551094): tumor necrosis factor ligand superfamily member 6 [K04389]
- GADD45A (129541549): growth arrest and DNA damage-inducible protein GADD45 alpha [K04402]
- GADD45B (129558359): growth arrest and DNA damage-inducible protein GADD45 beta [K04402]
- STK4 (129564068): serine/threonine-protein kinase 4 isoform X1 [K04411]
- MAPK8 (129555633): mitogen-activated protein kinase 8 isoform X1 [K04440; EC 2.7.11.24]
- MAPK9 (129559467): mitogen-activated protein kinase 9 isoform X1 [K04440; EC 2.7.11.24]
- MAPK10 (129561625): mitogen-activated protein kinase 10 [K04440; EC 2.7.11.24]
- MAPK12 (129537071): mitogen-activated protein kinase 12 isoform X1 [K04441; EC 2.7.11.24]
- MAPK11 (129537073): mitogen-activated protein kinase 11 isoform X1 [K04441; EC 2.7.11.24]
- MAPK13 (129543604): mitogen-activated protein kinase 13 [K04441; EC 2.7.11.24]
- MAPK14 (129543888): mitogen-activated protein kinase 14 isoform X1 [K04441; EC 2.7.11.24]
- 129545108: mitogen-activated protein kinase 14-like [K04441; EC 2.7.11.24]
- AKT2 (129546814): RAC-beta serine/threonine-protein kinase [K04456; EC 2.7.11.1]
- AKT1 (129550706): RAC-alpha serine/threonine-protein kinase [K04456; EC 2.7.11.1]
- AKT3 (129551602): RAC-gamma serine/threonine-protein kinase isoform X1 [K04456; EC 2.7.11.1]
- CHUK (129555451): inhibitor of nuclear factor kappa-B kinase subunit alpha isoform X1 [K04467; EC 2.7.11.10]
- NLK (129540576): serine/threonine-protein kinase NLK [K04468; EC 2.7.11.24]
- EP300 (129535642): histone acetyltransferase p300 [K04498; EC 2.3.1.48]
- CREBBP (129545322): CREB-binding protein [K04498; EC 2.3.1.48]
- SMAD4 (129549854): mothers against decapentaplegic homolog 4 [K04501]
- CCND1 (129548664): G1/S-specific cyclin-D1 [K04503]
- INS (129548407): insulin [K04526]
- INSR (129558099): insulin receptor isoform X1 [K04527; EC 2.7.10.1]
- SOD2 (129560869): superoxide dismutase [Mn], mitochondrial [K04564; EC 1.15.1.1]
- GRM1 (129561218): metabotropic glutamate receptor 1 [K04603]
- TGFBR1 (129556858): TGF-beta receptor type-1 isoform X1 [K04674; EC 2.7.11.30]
- CDKN2B (129557537): cyclin-dependent kinase 4 inhibitor B [K04685]
- STAT3 (129544425): signal transducer and activator of transcription 3 [K04692]
- 129549901: signal transducer and activator of transcription 3-like [K04692]
- TNFSF10 (129545548): tumor necrosis factor ligand superfamily member 10 [K04721]
- ATM (129554297): serine-protein kinase ATM isoform X1 [K04728; EC 2.7.11.1]
- IL7R (129553320): interleukin-7 receptor subunit alpha isoform X1 [K05072]
- IGF1R (129550230): insulin-like growth factor 1 receptor isoform X1 [K05087; EC 2.7.10.1]
- IL10 (129551731): interleukin-10 isoform X1 [K05443]
- IGF1 (129535856): insulin-like growth factor I isoform X1 [K05459]
- 129551652: G2/mitotic-specific cyclin-B1 [K05868]
- CCNB1 (129553034): G2/mitotic-specific cyclin-B1 [K05868]
- 129553550: G2/mitotic-specific cyclin-B1 [K05868]
- PDPK1 (129545284): 3-phosphoinositide-dependent protein kinase 1 isoform X1 [K06276; EC 2.7.11.1]
- CDKN2D (129559202): cyclin-dependent kinase inhibitor 2D [K06623]
- CDKN1B (129536837): cyclin-dependent kinase inhibitor 1B [K06624]
- CDKN1A (129543530): cyclin-dependent kinase inhibitor 1 [K06625]
- PLK1 (129555071): serine/threonine-protein kinase PLK1 [K06631; EC 2.7.11.21]
- MDM2 (129535751): E3 ubiquitin-protein ligase Mdm2 isoform X1 [K06643; EC 2.3.2.27]
- IRS2 (129556507): insulin receptor substrate 2 isoform X1 [K07187]
- SLC2A4 (129542678): solute carrier family 2, facilitated glucose transporter member 4 [K07191]
- PRKAA2 (129540466): 5'-AMP-activated protein kinase catalytic subunit alpha-2 isoform X1 [K07198; EC 2.7.11.31]
- PRKAA1 (129553297): 5'-AMP-activated protein kinase catalytic subunit alpha-1 [K07198; EC 2.7.11.31]
- PRKAB2 (129541115): 5'-AMP-activated protein kinase subunit beta-2 [K07199]
- PRKAB1 (129542622): 5'-AMP-activated protein kinase subunit beta-1 [K07199]
- PRKAG1 (129536744): 5'-AMP-activated protein kinase subunit gamma-1 isoform X1 [K07200]
- PRKAG3 (129537811): 5'-AMP-activated protein kinase subunit gamma-3 isoform X1 [K07200]
- PRKAG2 (129552799): 5'-AMP-activated protein kinase subunit gamma-2 isoform X1 [K07200]
- FOXO1 (129556309): forkhead box protein O1 [K07201]
- IKBKB (129549430): inhibitor of nuclear factor kappa-B kinase subunit beta [K07209; EC 2.7.11.10]
- STK11 (129558567): serine/threonine-protein kinase STK11 isoform X1 [K07298; EC 2.7.11.1]
- KRAS (129537164): GTPase KRas isoform X1 [K07827]
- NRAS (129541808): GTPase NRas [K07828]
- ATG12 (129562434): ubiquitin-like protein ATG12 [K08336]
- GABARAPL1 (129535768): gamma-aminobutyric acid receptor-associated protein-like 1 isoform X1 [K08341]
- GABARAP (129542675): gamma-aminobutyric acid receptor-associated protein [K08341]
- GABARAPL2 (129547253): gamma-aminobutyric acid receptor-associated protein-like 2 [K08341]
- ARAF (129564326): serine/threonine-protein kinase A-Raf isoform X1 [K08845; EC 2.7.11.1]
- PLK2 (129553240): serine/threonine-protein kinase PLK2 [K08861; EC 2.7.11.21]
- PLK3 (129541138): serine/threonine-protein kinase PLK3 isoform X1 [K08862; EC 2.7.11.21]
- PLK4 (129542174): serine/threonine-protein kinase PLK4 isoform X1 [K08863; EC 2.7.11.21]
- CSNK1E (129535874): casein kinase I isoform X1 [K08960; EC 2.7.11.1]
- FOXG1 (129550137): forkhead box protein G1 [K09385]
- FOXO3 (129561025): forkhead box protein O3 [K09408]
- CCNG2 (129562152): cyclin-G2 [K10146]
- CCND2 (129536390): G1/S-specific cyclin-D2 [K10151]
- FBXO25 (129548962): F-box protein 25/32 [K10305]
- FBXO32 (129559860): F-box protein 25/32 [K10305]
- RAG1 (129554055): V(D)J recombination-activating protein 1 [K10628; EC 2.3.2.27]
- RAG2 (129554056): recombination-activating protein 2 [K10988]
- SIRT1 (129555789): NAD-dependent protein deacetylase sirtuin-1 [K11411; EC 2.3.1.286]
- SETD7 (129542908): histone-lysine N-methyltransferase SETD7 isoform X1 [K11431; EC 2.1.1.364]
- PRMT1 (129546532): protein arginine N-methyltransferase 1 isoform X1 [K11434; EC 2.1.1.319]
- USP7 (129545364): ubiquitin carboxyl-terminal hydrolase 7 isoform X1 [K11838; EC 3.4.19.12]
- FOXO4 (129534931): forkhead box protein O4 isoform X1 [K12358]
- SGK1 (129561018): serine/threonine-protein kinase Sgk1 isoform X1 [K13302; EC 2.7.11.1]
- SGK2 (129555819): serine/threonine-protein kinase Sgk2 [K13303; EC 2.7.11.1]
- SGK3 (129560443): serine/threonine-protein kinase Sgk3 [K13304; EC 2.7.11.1]
- TGFB1 (129546785): transforming growth factor beta-1 proprotein isoform X1 [K13375]
- TGFB2 (129551685): transforming growth factor beta-2 proprotein isoform X1 [K13376]
- TGFB3 (129562431): transforming growth factor beta-3 proprotein [K13377]
- HOMER2 (129550330): homer [K15010]
- HOMER3 (129559198): homer [K15010]
- HOMER1 (129563604): homer [K15010]
- BNIP3 (129555240): BCL2\/adenovirus E1B 19 kDa protein-interacting protein 3 [K15464]
- BCL6 (129544598): B-cell lymphoma 6 protein [K15618]
- IRS1 (129537506): insulin receptor substrate 1 [K16172]
- RBL2 (129547109): retinoblastoma-like protein 2 isoform X1 [K16332]
- 129545680: insulin receptor substrate 3 [K17445]
- IRS4 (129564117): LOW QUALITY PROTEIN: insulin receptor substrate 4 [K17446]
- KLF2 (129559189): Krueppel-like factor 2 [K17845]
- FOXO6 (129541367): forkhead box protein O6 [K17847]
- AGAP2 (129536500): arf-GAP with GTPase, ANK repeat and PH domain-containing protein 2 [K17848]
- CCNB2 (129563160): G2/mitotic-specific cyclin-B2 [K21770]
- CCNB3 (129557795): G2/mitotic-specific cyclin-B3 [K21771]
- CCNB3 (129564503): LOW QUALITY PROTEIN: G2/mitotic-specific cyclin-B3 [K21771]
- SMAD3 (129562707): mothers against decapentaplegic homolog 3 isoform X1 [K23605]
- DEPP1 (129555611): protein DEPP1 [K27679]

This pathway is FoxO signaling pathway - Moschus berezovskii (Chinese forest musk deer).
KEGG pathway mbez04068
Class: Environmental Information Processing > Signal transduction
